Pathway: Tryptophan metabolism - Paenarthrobacter ureafaciens
KEGG pathway pue00380
Organism: Paenarthrobacter ureafaciens (Prokaryotes > Bacteria > Actinomycetota > Paenarthrobacter)
Derived from the reference map by orthology, which does not show that the pathway is active here.
Class: Metabolism > Amino acid metabolism

Reactions
* L-Tryptophan => L-Formylkynurenine. L-Tryptophan + Oxygen <=> L-Formylkynurenine (R00678, EC 1.13.11.11). Catalysed by tryptophan 2,3-dioxygenase: kynA (FV140_10430).
* 3-Hydroxy-L-kynurenine => 3-Hydroxyanthranilate. 3-Hydroxy-L-kynurenine + H2O <=> 3-Hydroxyanthranilate + L-Alanine (R02668, EC 3.7.1.3). Catalysed by kynureninase: FV140_10425.
* 3-Hydroxyanthranilate => Cinnavalininate. 2 3-Hydroxyanthranilate + 4 Oxygen <=> Cinnavalininate + 2 Superoxide + 2 Hydrogen peroxide + 2 H+ (R02670, EC 1.11.1.6). Catalysed by catalase: FV140_10255, FV140_16590.
* (Indol-3-yl)acetamide => Indole-3-acetate. (Indol-3-yl)acetamide + H2O <=> Indole-3-acetate + Ammonia (R03096, EC 3.5.1.4). Catalysed by amidase: FV140_00370.
* 3-Indoleacetonitrile => Indole-3-acetate. 3-Indoleacetonitrile + 2 H2O <=> Indole-3-acetate + Ammonia (R03093, EC 3.5.5.1). Catalysed by nitrilase: FV140_21235.
* L-Formylkynurenine => Formylanthranilate. L-Formylkynurenine + H2O <=> Formylanthranilate + L-Alanine (R03936, EC 3.7.1.3). Catalysed by kynureninase: FV140_10425.
* L-Kynurenine => Anthranilate. L-Kynurenine + H2O <=> Anthranilate + L-Alanine (R00987, EC 3.7.1.3). Catalysed by kynureninase: FV140_10425.
* 2-Oxoadipate => Glutaryl-CoA. 2-Oxoadipate + CoA + NAD+ <=> Glutaryl-CoA + CO2 + NADH + H+ (R01933, EC 1.2.1.-). Catalysed by dihydrolipoyl dehydrogenase: lpdA (FV140_01550), lpdA (FV140_08630).
* Glutaryl-CoA => Crotonoyl-CoA. Glutaryl-CoA + Electron-transferring flavoprotein <=> Crotonoyl-CoA + Reduced electron-transferring flavoprotein + CO2 (R02488, EC 1.3.8.6). Catalysed by glutaryl-CoA dehydrogenase: FV140_02350, FV140_02705, FV140_03575, FV140_07365.
* Crotonoyl-CoA => (S)-3-Hydroxybutanoyl-CoA. (S)-3-Hydroxybutanoyl-CoA <=> Crotonoyl-CoA + H2O (R03026, EC 4.2.1.17). Catalysed by enoyl-CoA hydratase: FV140_02670.
* Acetoacetyl-CoA => Acetyl-CoA. 2 Acetyl-CoA <=> CoA + Acetoacetyl-CoA (R00238, EC 2.3.1.9). Catalysed by acetyl-CoA C-acetyltransferase: FV140_02525, FV140_06415, FV140_10695, FV140_10835, FV140_16145.
